MapMan bin: Enzyme classification > EC_4 lyases > EC_4.1 carbon-carbon lyase
Species: Coffea canephora
Database: MapMan bin assignment (PLAZA 5.0)
Identifier: 50.4.1
Parent bin: Enzyme classification > EC_4 lyases

Genes assigned to this bin (1):
- Cc08_g13290
